Organism: Hermanssonia centrifuga. Proteins placed by automatic annotation (unreviewed entries).

Other members. Genes: PHLCEN_2v12779 (A0A2R6NFU7), EW026_g375 (A0A4S4KWM7)

Pathway: biotin biosynthesis (cofactor biosynthesis) in Hermanssonia centrifuga.
